AMP biosynthesis via de novo pathway in Penicillium coprophilum

Class: Purine metabolism. Proteins placed by automatic annotation (unreviewed entries).

Sub-pathway: AMP from IMP
Step 1 of 2: adenylosuccinate synthase (EC 6.3.4.4). Genes: PENCOP_c008G01404 (A0A1V6UJB1)
  IMP + L-aspartate + GTP = N(6)-(1,2-dicarboxyethyl)-AMP + GDP + phosphate + 2 H(+) [RHEA:15753]
